Organism: Rhodococcus pyridinivorans. Proteins placed by automatic annotation (unreviewed entries).

Member: assimilatory sulfite reductase (ferredoxin) (EC 1.8.7.1). Genes: nirB (INP59_15930, A0A7M2XI97)
  hydrogen sulfide + 6 oxidized [2Fe-2S]-[ferredoxin] + 3 H2O = sulfite + 6 reduced [2Fe-2S]-[ferredoxin] + 7 H(+) [RHEA:23132]

Pathway: nitrate reduction (assimilation) (nitrogen metabolism) in Rhodococcus pyridinivorans.
